# Aminoacyl-tRNA biosynthesis - Microbulbifer variabilis
KEGG pathway mvb00970
Organism: Microbulbifer variabilis (Prokaryotes > Bacteria > other Gammaproteobacteria > Microbulbifer)
Projected from a reference pathway through KEGG orthologs, so not all of it need apply to this organism.
Only part of this genome's gene assignments is listed here.
Class: Genetic Information Processing > Translation

Reactions:
L-Tyrosine => L-Tyrosyl-tRNA(Tyr). ATP + L-Tyrosine + tRNA(Tyr) <=> AMP + Diphosphate + L-Tyrosyl-tRNA(Tyr) (R02918, EC 6.1.1.1). Catalysed by tyrosyl-tRNA synthetase: tyrS (MJO52_02375).
L-Alanine => L-Alanyl-tRNA. ATP + L-Alanine + tRNA(Ala) <=> AMP + Diphosphate + L-Alanyl-tRNA (R03038, EC 6.1.1.7). Catalysed by alanyl-tRNA synthetase: alaS (MJO52_15270).
L-Arginine => L-Arginyl-tRNA(Arg). ATP + L-Arginine + tRNA(Arg) <=> AMP + Diphosphate + L-Arginyl-tRNA(Arg) (R03646, EC 6.1.1.19). Catalysed by arginyl-tRNA synthetase: argS (MJO52_04670).
L-Asparagine => L-Asparaginyl-tRNA(Asn). ATP + L-Asparagine + tRNA(Asn) <=> AMP + Diphosphate + L-Asparaginyl-tRNA(Asn) (R03648, EC 6.1.1.22). Catalysed by asparaginyl-tRNA synthetase: asnS (MJO52_09860).
L-Asparaginyl-tRNA(Asn) => L-Aspartyl-tRNA(Asn). L-Asparaginyl-tRNA(Asn) + L-Glutamate + Orthophosphate + ADP <=> L-Aspartyl-tRNA(Asn) + L-Glutamine + ATP + H2O (R04212, EC 6.3.5.6). Catalysed by aspartyl-tRNA(Asn)/glutamyl-tRNA(Gln) amidotransferase subunit A: gatA (MJO52_16205); aspartyl-tRNA(Asn)/glutamyl-tRNA(Gln) amidotransferase subunit B: gatB (MJO52_16210); aspartyl-tRNA(Asn)/glutamyl-tRNA(Gln) amidotransferase subunit C: gatC (MJO52_16200).
L-Cysteine => L-Cysteinyl-tRNA(Cys). ATP + L-Cysteine + tRNA(Cys) <=> AMP + Diphosphate + L-Cysteinyl-tRNA(Cys) (R03650, EC 6.1.1.16). Catalysed by cysteinyl-tRNA synthetase: cysS (MJO52_13075).
L-Glutamine => Glutaminyl-tRNA. ATP + L-Glutamine + tRNA(Gln) <=> AMP + Diphosphate + Glutaminyl-tRNA (R03652, EC 6.1.1.18). Catalysed by glutaminyl-tRNA synthetase: MJO52_13080.
Glutaminyl-tRNA => L-Glutamyl-tRNA(Gln). Glutaminyl-tRNA + L-Glutamate + Orthophosphate + ADP <=> L-Glutamyl-tRNA(Gln) + L-Glutamine + ATP + H2O (R03905, EC 6.3.5.7). Catalysed by aspartyl-tRNA(Asn)/glutamyl-tRNA(Gln) amidotransferase subunit A: gatA; aspartyl-tRNA(Asn)/glutamyl-tRNA(Gln) amidotransferase subunit B: gatB; aspartyl-tRNA(Asn)/glutamyl-tRNA(Gln) amidotransferase subunit C: gatC.
Glycine => Glycyl-tRNA(Gly). ATP + Glycine + tRNA(Gly) <=> AMP + Diphosphate + Glycyl-tRNA(Gly) (R03654, EC 6.1.1.14). Catalysed by glycyl-tRNA synthetase alpha chain: glyQ (MJO52_00080); glycyl-tRNA synthetase beta chain: glyS (MJO52_00075).
L-Histidine => L-Histidyl-tRNA(His). ATP + L-Histidine + tRNA(His) <=> AMP + Diphosphate + L-Histidyl-tRNA(His) (R03655, EC 6.1.1.21). Catalysed by histidyl-tRNA synthetase: hisS (MJO52_04845).
L-Isoleucine => L-Isoleucyl-tRNA(Ile). ATP + L-Isoleucine + tRNA(Ile) <=> AMP + Diphosphate + L-Isoleucyl-tRNA(Ile) (R03656, EC 6.1.1.5). Catalysed by isoleucyl-tRNA synthetase: ileS (MJO52_02810).
L-Leucine => L-Leucyl-tRNA. ATP + L-Leucine + tRNA(Leu) <=> AMP + Diphosphate + L-Leucyl-tRNA (R03657, EC 6.1.1.4). Catalysed by leucyl-tRNA synthetase: leuS (MJO52_16550).
L-Lysine => L-Lysyl-tRNA. ATP + L-Lysine + tRNA(Lys) <=> AMP + Diphosphate + L-Lysyl-tRNA (R03658, EC 6.1.1.6). Catalysed by lysyl-tRNA synthetase, class II: lysS (MJO52_14765).
L-Methionine => L-Methionyl-tRNA. ATP + L-Methionine + tRNA(Met) <=> AMP + Diphosphate + L-Methionyl-tRNA (R03659, EC 6.1.1.10). Catalysed by methionyl-tRNA synthetase: metG (MJO52_03605).
L-Methionyl-tRNA + 10-Formyltetrahydrofolate <=> Tetrahydrofolate + N-Formylmethionyl-tRNA (R03940, EC 2.1.2.9). Catalysed by methionyl-tRNA formyltransferase: fmt (MJO52_00125).
L-Phenylalanine => L-Phenylalanyl-tRNA(Phe). ATP + L-Phenylalanine + tRNA(Phe) <=> AMP + Diphosphate + L-Phenylalanyl-tRNA(Phe) (R03660, EC 6.1.1.20). Catalysed by phenylalanyl-tRNA synthetase alpha chain: pheS (MJO52_14090); phenylalanyl-tRNA synthetase beta chain: pheT (MJO52_14085).
L-Proline => L-Prolyl-tRNA(Pro). ATP + L-Proline + tRNA(Pro) <=> AMP + Diphosphate + L-Prolyl-tRNA(Pro) (R03661, EC 6.1.1.15). Catalysed by prolyl-tRNA synthetase: MJO52_03735.
L-Serine => L-Seryl-tRNA(Ser). ATP + L-Serine + tRNA(Ser) <=> AMP + Diphosphate + L-Seryl-tRNA(Ser) (R03662, EC 6.1.1.11). Catalysed by seryl-tRNA synthetase: serS (MJO52_11350).
L-Threonine => L-Threonyl-tRNA(Thr). ATP + L-Threonine + tRNA(Thr) <=> AMP + Diphosphate + L-Threonyl-tRNA(Thr) (R03663, EC 6.1.1.3). Catalysed by threonyl-tRNA synthetase: thrS (MJO52_14110).
L-Tryptophan => L-Tryptophanyl-tRNA(Trp). ATP + L-Tryptophan + tRNA(Trp) <=> AMP + Diphosphate + L-Tryptophanyl-tRNA(Trp) (R03664, EC 6.1.1.2). Catalysed by tryptophanyl-tRNA synthetase: MJO52_07515.
L-Valine => L-Valyl-tRNA(Val). ATP + L-Valine + tRNA(Val) <=> AMP + Diphosphate + L-Valyl-tRNA(Val) (R03665, EC 6.1.1.9). Catalysed by valyl-tRNA synthetase: MJO52_05135.
L-Aspartate => L-Aspartyl-tRNA(Asp). tRNA(Asp) + L-Aspartate + ATP <=> L-Aspartyl-tRNA(Asp) + Diphosphate + AMP (R05577, EC 6.1.1.12). Catalysed by aspartyl-tRNA synthetase: aspS (MJO52_03750).
L-Glutamate => L-Glutamyl-tRNA(Glu). tRNA(Glu) + L-Glutamate + ATP <=> L-Glutamyl-tRNA(Glu) + Diphosphate + AMP (R05578, EC 6.1.1.17). Catalysed by glutamyl-tRNA synthetase: gltX (MJO52_04260).
L-Serine => L-Seryl-tRNA(Sec). ATP + L-Serine + tRNA(Sec) <=> AMP + Diphosphate + L-Seryl-tRNA(Sec) (R08218, EC 6.1.1.11). Catalysed by seryl-tRNA synthetase: serS.

Other genes on the map:
MJO52_07565: tRNA-Asp [K14221]
MJO52_20175: tRNA-Ile [K14227]
